Organism: Pseudoprimorskyibacter insulae. Proteins placed by automatic annotation (unreviewed entries).

Sub-pathway: adenosylcobalamin from cob(II)yrinate a,c-diamide
Step 2 of 7: corrinoid adenosyltransferase (EC 2.5.1.17). Genes: PRI8871_00313 (A0A2R8APD4)
  2 cob(II)yrinate a,c diamide + reduced [electron-transfer flavoprotein] + 2 ATP = 2 adenosylcob(III)yrinate a,c-diamide + 2 triphosphate + oxidized [electron-transfer flavoprotein] + 3 H(+) [RHEA:11528]
  2 cob(II)alamin + reduced [electron-transfer flavoprotein] + 2 ATP = 2 adenosylcob(III)alamin + 2 triphosphate + oxidized [electron-transfer flavoprotein] + 3 H(+) [RHEA:28671]

Not placed at a step:
Other members. Genes: cobK (PRI8871_01962, A0A2R8AVV7)

Pathway: adenosylcobalamin biosynthesis (cofactor biosynthesis) in Pseudoprimorskyibacter insulae.
